Organism: Magnolia biondii
Source: MapMan bin assignment (PLAZA 5.0)

Sugar efflux transporter (18):
MBI06_g47472_MAGBIO, MBI18_g24875_MAGBIO, MBI06_g29668_MAGBIO, MBI07_g34680_MAGBIO, MBI14_g08058_MAGBIO, MBI18_g24885_MAGBIO, MBI10_g18318_MAGBIO, MBI07_g32390_MAGBIO, MBI18_g12408_MAGBIO, MBI18_g24883_MAGBIO, MBI10_g18319_MAGBIO, MBI11_g29217_MAGBIO, MBI06_g04291_MAGBIO, MBI19_g34786_MAGBIO, MBI07_g48315_MAGBIO, MBI07_g26936_MAGBIO, MBI06_g38099_MAGBIO, MBI18_g24881_MAGBIO

Protein (9):
MBI01_g39983_MAGBIO, MBI04_g29970_MAGBIO, MBI04_g43861_MAGBIO, MBI08_g05370_MAGBIO, MBI12_g26531_MAGBIO, MBI12_g31227_MAGBIO, MBI12_g33358_MAGBIO, MBI16_g31215_MAGBIO, MBI18_g33848_MAGBIO

Protein (1):
MBI08_g21302_MAGBIO

MapMan bin: Solute transport > carrier-mediated transport > TOC superfamily
Identifier: 24.2.6
Parent bin: Solute transport > carrier-mediated transport
Child terms with annotated genes: Solute transport > carrier-mediated transport > TOC superfamily > sugar efflux transporter (SWEET) (18); Solute transport > carrier-mediated transport > TOC superfamily > transport protein (TSUP) (9); Solute transport > carrier-mediated transport > TOC superfamily > transport protein (NiCoT) (1)
